Organism: Crocosphaera chwakensis CCY0110. Proteins placed by automatic annotation (unreviewed entries).

Member: 5-amino-6-(D-ribitylamino)uracil--L-tyrosine 4-hydroxyphenyl transferase (EC 2.5.1.147). Genes: cofG (CY0110_24406, A3IV71)
  5-amino-6-(D-ribitylamino)uracil + L-tyrosine + S-adenosyl-L-methionine = 5-amino-5-(4-hydroxybenzyl)-6-(D-ribitylimino)-5,6-dihydrouracil + 2-iminoacetate + 5'-deoxyadenosine + L-methionine + H(+) [RHEA:55200]
Member: 7,8-didemethyl-8-hydroxy-5-deazariboflavin synthase (EC 4.3.1.32). Genes: cofG (CY0110_10597, A3IH76)
  5-amino-5-(4-hydroxybenzyl)-6-(D-ribitylimino)-5,6-dihydrouracil + S-adenosyl-L-methionine = 7,8-didemethyl-8-hydroxy-5-deazariboflavin + 5'-deoxyadenosine + L-methionine + NH4(+) + H(+) [RHEA:55204]

Pathway: coenzyme F0 biosynthesis (cofactor biosynthesis) in Crocosphaera chwakensis CCY0110.
